Pathway: Glycolysis / Gluconeogenesis - Fusobacterium animalis 7_1
KEGG pathway fne00010
Organism: Fusobacterium animalis 7_1 (Prokaryotes > Bacteria > Fusobacteriota > Fusobacterium)
Derived from the reference map by orthology, which does not show that the pathway is active here.
Class: Metabolism > Carbohydrate metabolism

[Glycolysis (Embden-Meyerhof pathway), glucose => pyruvate (module M00001, complete in this genome)]
1. alpha-D-Glucose => alpha-D-Glucose 6-phosphate. ATP + alpha-D-Glucose <=> ADP + alpha-D-Glucose 6-phosphate (R01786, EC 2.7.1.2). Catalysed by glucokinase: FSDG_00826.
2. alpha-D-Glucose 6-phosphate <=> D-Fructose 6-phosphate (R13199, EC 5.3.1.9). Catalysed by glucose-6-phosphate isomerase: FSDG_02153.
3. D-Fructose 6-phosphate => D-Fructose 1,6-bisphosphate. ATP + D-Fructose 6-phosphate <=> ADP + D-Fructose 1,6-bisphosphate (R00756, EC 2.7.1.11). Catalysed by 6-phosphofructokinase 1: FSDG_01784.
4. D-Fructose 1,6-bisphosphate <=> Glycerone phosphate + D-Glyceraldehyde 3-phosphate (R01068, EC 4.1.2.13). Catalysed by fructose-bisphosphate aldolase, class I: FSDG_00042.
5. Glycerone phosphate <=> D-Glyceraldehyde 3-phosphate. D-Glyceraldehyde 3-phosphate <=> Glycerone phosphate (R01015, EC 5.3.1.1). Catalysed by triosephosphate isomerase (TIM): FSDG_01353.
6. D-Glyceraldehyde 3-phosphate <=> 3-Phospho-D-glyceroyl phosphate. D-Glyceraldehyde 3-phosphate + Orthophosphate + NAD+ <=> 3-Phospho-D-glyceroyl phosphate + NADH + H+ (R01061, EC 1.2.1.12). Catalysed by glyceraldehyde 3-phosphate dehydrogenase (phosphorylating): FSDG_00693.
7. 3-Phospho-D-glyceroyl phosphate <=> 3-Phospho-D-glycerate. ATP + 3-Phospho-D-glycerate <=> ADP + 3-Phospho-D-glyceroyl phosphate (R01512, EC 2.7.2.3). Catalysed by phosphoglycerate kinase: FSDG_00694.
8. 3-Phospho-D-glycerate <=> 2-Phospho-D-glycerate. 2-Phospho-D-glycerate <=> 3-Phospho-D-glycerate (R01518, EC 5.4.2.11). Catalysed by 2,3-bisphosphoglycerate-dependent phosphoglycerate mutase: FSDG_00319.
9. 2-Phospho-D-glycerate <=> Phosphoenolpyruvate. Reaction R00658. No gene is listed for this step.
10. Phosphoenolpyruvate => Pyruvate. ATP + Pyruvate <=> ADP + Phosphoenolpyruvate (R00200, EC 2.7.1.40). Catalysed by pyruvate kinase: FSDG_01440.

[Gluconeogenesis, oxaloacetate => fructose-6P (module M00003, complete in this genome)]
1. Oxaloacetate => Phosphoenolpyruvate. ATP + Oxaloacetate <=> ADP + Phosphoenolpyruvate + CO2 (R00341, EC 4.1.1.49). Catalysed by phosphoenolpyruvate carboxykinase (ATP): FSDG_00811.
2. Phosphoenolpyruvate <=> 2-Phospho-D-glycerate. Reaction R00658. No gene is listed for this step.
3. 2-Phospho-D-glycerate <=> 3-Phospho-D-glycerate. Reaction R01518 (FSDG_00319), as in step 8 of module M00001.
4. 3-Phospho-D-glycerate <=> 3-Phospho-D-glyceroyl phosphate. Reaction R01512 (FSDG_00694), as in step 7 of module M00001.
5. 3-Phospho-D-glyceroyl phosphate <=> D-Glyceraldehyde 3-phosphate. Reaction R01061 (FSDG_00693), as in step 6 of module M00001.
6. D-Glyceraldehyde 3-phosphate <=> Glycerone phosphate. Reaction R01015 (FSDG_01353), as in step 5 of module M00001.
7. Glycerone phosphate + D-Glyceraldehyde 3-phosphate <=> D-Fructose 1,6-bisphosphate. Reaction R01068 (FSDG_00042), as in step 4 of module M00001.
8. D-Fructose 1,6-bisphosphate => D-Fructose 6-phosphate. D-Fructose 1,6-bisphosphate + H2O <=> D-Fructose 6-phosphate + Orthophosphate (R00762, EC 3.1.3.11). Catalysed by fructose-1,6-bisphosphatase II: FSDG_00606; fructose-1,6-bisphosphatase III: FSDG_00404.

[Further reactions]
  Pyruvate <=> Acetyl-CoA. 2 Reduced ferredoxin + Acetyl-CoA + CO2 + 2 H+ <=> 2 Oxidized ferredoxin + Pyruvate + CoA (R01196, EC 1.2.7.1). Catalysed by pyruvate-ferredoxin/flavodoxin oxidoreductase: FSDG_00805, FSDG_01305.
  alpha-D-Glucose <=> beta-D-Glucose (R01602, EC 5.1.3.3). Catalysed by aldose 1-epimerase: FSDG_01859.
  beta-D-Glucose => beta-D-Glucose 6-phosphate. ATP + beta-D-Glucose <=> ADP + beta-D-Glucose 6-phosphate (R01600, EC 2.7.1.2). Catalysed by glucokinase: FSDG_00826.
  alpha-D-Glucose 6-phosphate <=> beta-D-Glucose 6-phosphate (R02739, EC 5.3.1.9). Catalysed by glucose-6-phosphate isomerase: FSDG_02153.
  alpha-D-Glucose 6-phosphate <=> beta-D-Fructose 6-phosphate (R02740, EC 5.3.1.9). Catalysed by glucose-6-phosphate isomerase: FSDG_02153.
  Pyruvate <=> Phosphoenolpyruvate. ATP + Pyruvate + Orthophosphate <=> AMP + Phosphoenolpyruvate + Diphosphate (R00206, EC 2.7.9.1). Catalysed by pyruvate, orthophosphate dikinase: FSDG_00403.
  Acetaldehyde <=> Acetate. Acetaldehyde + NAD+ + H2O <=> Acetate + NADH + H+ (R00710, EC 1.2.1.3). Catalysed by aldehyde dehydrogenase (NAD+): FSDG_01109.
  (S)-Lactate <=> Pyruvate. (S)-Lactate + NAD+ <=> Pyruvate + NADH + H+ (R00703, EC 1.1.1.27). Catalysed by L-lactate dehydrogenase: FSDG_00831.
  D-Glucose 1-phosphate <=> alpha-D-Glucose 6-phosphate (R00959, EC 5.4.2.2). Catalysed by phosphoglucomutase: FSDG_00989.
  D-Glucose => alpha-D-Glucose 6-phosphate. Protein N(pi)-phospho-L-histidine + D-Glucose <=> Protein histidine + alpha-D-Glucose 6-phosphate (R02738, EC 2.7.1.199). Catalysed by sugar PTS system EIIA component: FSDG_00547.
  Salicin => Salicin 6-phosphate. Protein N(pi)-phospho-L-histidine + Salicin <=> Protein histidine + Salicin 6-phosphate (R04394, EC 2.7.1.-). Catalysed by sugar PTS system EIIA component: FSDG_00547.
  Arbutin => Arbutin 6-phosphate. Protein N(pi)-phospho-L-histidine + Arbutin <=> Protein histidine + Arbutin 6-phosphate (R05132, EC 2.7.1.-). Catalysed by sugar PTS system EIIA component: FSDG_00547.

[Modules complete in this genome]
  Gluconeogenesis, oxaloacetate => fructose-6P (M00003)
  Glycolysis (Embden-Meyerhof pathway), glucose => pyruvate (M00001)
  Pyruvate oxidation, pyruvate => acetyl-CoA (M00307)
